One subsystem of AGORA2 Cutibacterium acnes PA 21 1 L1, a genome-scale metabolic model of Cutibacterium acnes PA 21 1 L1, version 2.01: 4 reactions and 2 genes.

1. arabinotriose arabinosidase, EC 3.2.1.55
   Arabinotriose + 2 Water => 3 L-arabinose  (extracellular space)
   Genes: Cutibacterium_acnes_PA_21_1_L1__.RAST.CDS.2449
   MetaNetX MNXR80461

2. a-galactosidase (melibiose), EC 3.2.1.22
   Water + Melibiose => D-Galactose + D-glucose  (cytosol)
   Genes: Cutibacterium_acnes_PA_21_1_L1__.RAST.CDS.2183
   MetaNetX MNXR93706

3. a-galactosidase (stachyose), EC 3.2.1.22
   Water + Stachyose <=> D-Galactose + Raffinose  (cytosol)
   Genes: Cutibacterium_acnes_PA_21_1_L1__.RAST.CDS.2183
   MetaNetX MNXR35877

4. Raffinose galactohydrolase, EC 3.2.1.22
   Water + Raffinose => D-Galactose + Sucrose  (cytosol)
   Genes: Cutibacterium_acnes_PA_21_1_L1__.RAST.CDS.2183
   MetaNetX MNXR32322

Subsystem: Plant polysaccharide degradation